# Valine, leucine and isoleucine degradation - Fusobacterium hominis
KEGG pathway fho00280
Organism: Fusobacterium hominis (Prokaryotes > Bacteria > Fusobacteriota > Fusobacterium)
Genes are placed on KEGG's reference pathway by orthology. The organism may not use every step.
Class: Metabolism > Amino acid metabolism

Reactions:
* (S)-2-Methylbutanoyl-CoA => 2-Methylbut-2-enoyl-CoA. (S)-2-Methylbutanoyl-CoA + Acceptor <=> 2-Methylbut-2-enoyl-CoA + Reduced acceptor (R03172, EC 1.3.8.1). Catalysed by butyryl-CoA dehydrogenase: H9Q81_00370, H9Q81_01600, H9Q81_06040, H9Q81_06070.
* Acetyl-CoA <=> Acetoacetyl-CoA. 2 Acetyl-CoA <=> CoA + Acetoacetyl-CoA (R00238, EC 2.3.1.9). Catalysed by acetyl-CoA C-acetyltransferase: H9Q81_01060.
* 2-Methylpropanoyl-CoA => 2-Methylprop-2-enoyl-CoA. 2-Methylpropanoyl-CoA + Acceptor <=> 2-Methylprop-2-enoyl-CoA + Reduced acceptor (R02661, EC 1.3.8.1). Catalysed by butyryl-CoA dehydrogenase: H9Q81_00370, H9Q81_01600, H9Q81_06040, H9Q81_06070.
